Solute transport > carrier-mediated transport > MFS superfamily > organic anion transporter (OATP)
Trochodendron aralioides, MapMan bin assignment (PLAZA 5.0)

Identifier: 24.2.2.12
Parent bin: Solute transport > carrier-mediated transport > MFS superfamily

Genes assigned to this bin (2):
- TAR376G1179
- TAR381G0161
